# Arginine and proline metabolism - Haliaeetus leucocephalus (bald eagle)
KEGG pathway hle00330
Organism: Haliaeetus leucocephalus (bald eagle) (Eukaryotes > Animals > Birds > Accipitriformes)
Derived from the reference map by orthology, which does not show that the pathway is active here.
Only part of this genome's gene assignments is listed here.
Class: Metabolism > Amino acid metabolism

## Proline metabolism (module M00972, complete in this genome)
1) L-Ornithine <=> L-Glutamate 5-semialdehyde. L-Ornithine + 2-Oxoglutarate <=> L-Glutamate 5-semialdehyde + L-Glutamate (R00667, EC 2.6.1.13). Catalysed by ornithine--oxo-acid transaminase: OAT (104840777).
2) L-Glutamate 5-semialdehyde <=> (S)-1-Pyrroline-5-carboxylate. L-Glutamate 5-semialdehyde <=> (S)-1-Pyrroline-5-carboxylate + H2O (R03314). Non-enzymatic.
3) (S)-1-Pyrroline-5-carboxylate <=> L-Proline. L-Proline + NAD+ <=> (S)-1-Pyrroline-5-carboxylate + NADH + H+ (R01248, EC 1.5.1.2). Catalysed by pyrroline-5-carboxylate reductase: PYCR1 (104832141), PYCR3 (104842123). Alternatively: L-Proline + NADP+ <=> (S)-1-Pyrroline-5-carboxylate + NADPH + H+ (R01251, EC 1.5.1.2). Catalysed by pyrroline-5-carboxylate reductase: PYCR1, PYCR3.
4) L-Proline => (S)-1-Pyrroline-5-carboxylate. L-Proline + Quinone <=> (S)-1-Pyrroline-5-carboxylate + Hydroquinone (R01253, EC 1.5.5.2). Catalysed by proline dehydrogenase: 104829226.

## Creatine pathway (module M00047, complete in this genome)
1) L-Arginine <=> Guanidinoacetate. L-Arginine + Glycine <=> L-Ornithine + Guanidinoacetate (R00565, EC 2.1.4.1). Catalysed by glycine amidinotransferase: GATM (104834723).
2) Guanidinoacetate => Creatine. S-Adenosyl-L-methionine + Guanidinoacetate <=> S-Adenosyl-L-homocysteine + Creatine (R01883, EC 2.1.1.2). Catalysed by guanidinoacetate N-methyltransferase: GAMT (104829100).
3) Creatine => Phosphocreatine. ATP + Creatine <=> ADP + Phosphocreatine (R01881, EC 2.7.3.2). Catalysed by creatine kinase: CKB (104830488), CKMT1B (104834767), CKMT2 (104838361); creatine kinase M-type: CKM (104831095).
4) Phosphocreatine => Creatinine. Phosphocreatine <=> Creatinine + Orthophosphate (R07420). Non-enzymatic.

## Proline biosynthesis, glutamate => proline (module M00015, complete in this genome)
1) L-Glutamate => L-Glutamyl 5-phosphate. ATP + L-Glutamate <=> ADP + L-Glutamyl 5-phosphate (R00239, EC 2.7.2.11). Catalysed by delta-1-pyrroline-5-carboxylate synthetase: ALDH18A1 (104840748).
2) L-Glutamyl 5-phosphate => L-Glutamate 5-semialdehyde. L-Glutamate 5-semialdehyde + Orthophosphate + NADP+ <=> L-Glutamyl 5-phosphate + NADPH + H+ (R03313, EC 1.2.1.41). Catalysed by delta-1-pyrroline-5-carboxylate synthetase: ALDH18A1.
3) L-Glutamate 5-semialdehyde <=> (S)-1-Pyrroline-5-carboxylate. L-Glutamate 5-semialdehyde <=> (S)-1-Pyrroline-5-carboxylate + H2O (R03314). Non-enzymatic.
4) (S)-1-Pyrroline-5-carboxylate <=> L-Proline. Reaction R01251 (PYCR1, PYCR3), as in step 3 of module M00972.

## Polyamine biosynthesis, arginine => ornithine => putrescine (module M00134, complete in this genome)
1) L-Arginine => L-Ornithine. L-Arginine + H2O <=> L-Ornithine + Urea (R00551, EC 3.5.3.1). Catalysed by arginase: ARG2 (104835974).
2) L-Ornithine => Putrescine. L-Ornithine <=> Putrescine + CO2 (R00670, EC 4.1.1.17). Catalysed by ornithine decarboxylase: ODC1 (104831242).

## GABA biosynthesis, eukaryotes, putrescine => GABA (module M00135, complete in this genome)
1) Putrescine => N-Acetylputrescine. Reaction R01156.
2) N-Acetylputrescine => N4-Acetylaminobutanal. N-Acetylputrescine + H2O + Oxygen <=> N4-Acetylaminobutanal + Ammonia + Hydrogen peroxide (R04025, EC 1.4.3.4). Catalysed by monoamine oxidase: 104834194, 104834195.
3) N4-Acetylaminobutanal => 4-Acetamidobutanoate. N4-Acetylaminobutanal + NAD+ + H2O <=> 4-Acetamidobutanoate + NADH + H+ (R05050, EC 1.2.1.3). Catalysed by aldehyde dehydrogenase (NAD+): ALDH3A2 (104835636), 104835780, ALDH2 (104840863); aldehyde dehydrogenase family 9 member A1: ALDH9A1 (104840644); aldehyde dehydrogenase family 7 member A1: ALDH7A1 (104828190).
4) 4-Acetamidobutanoate => 4-Aminobutanoate. Reaction R01987.

## Polyamine biosynthesis, arginine => agmatine => putrescine => spermidine (module M00133, partly present)
1) L-Arginine => Agmatine. L-Arginine <=> Agmatine + CO2 (R00566, EC 4.1.1.19). Catalysed by arginine decarboxylase: AZIN2 (104837138).
2) Agmatine => Putrescine. Reaction R01157.
3) New starting compound: S-Adenosyl-L-methionine => S-Adenosylmethioninamine. S-Adenosyl-L-methionine + H+ <=> S-Adenosylmethioninamine + CO2 (R00178, EC 4.1.1.50). Catalysed by S-adenosylmethionine decarboxylase: AMD1 (104828164).
4) S-Adenosylmethioninamine + Putrescine => Spermidine. S-Adenosylmethioninamine + Putrescine <=> 5'-Methylthioadenosine + Spermidine (R01920, EC 2.5.1.16). Catalysed by spermidine synthase: SRM (104838018).

## Further reactions
  L-Glutamate 5-semialdehyde => L-Glutamate. L-Glutamate 5-semialdehyde + NADP+ + H2O <=> L-Glutamate + NADPH + H+ (R13148, EC 1.2.1.88). Catalysed by 1-pyrroline-5-carboxylate dehydrogenase: ALDH4A1 (104837999).
  L-Arginine => N(omega)-Hydroxyarginine. L-Arginine + Oxygen + NADPH + H+ <=> N(omega)-Hydroxyarginine + NADP+ + H2O (R00558, EC 1.14.13.39). Catalysed by nitric-oxide synthase, brain: NOS1 (104829234); nitric-oxide synthase, inducible: NOS2 (104835702); nitric-oxide synthase, endothelial: NOS3 (104829386).
  N(omega)-Hydroxyarginine => Nitric oxide. NADPH + 2 N(omega)-Hydroxyarginine + 2 Oxygen + H+ <=> NADP+ + 2 Nitric oxide + 2 L-Citrulline + 2 H2O (R00111, EC 1.14.13.39). Catalysed by nitric-oxide synthase, brain: NOS1; nitric-oxide synthase, inducible: NOS2; nitric-oxide synthase, endothelial: NOS3.
  4-Guanidinobutanoate <=> 4-Aminobutanoate. 4-Guanidinobutanoate + H2O <=> 4-Aminobutanoate + Urea (R01990, EC 3.5.3.7). Catalysed by taurocyamine/4-guanidinobutanoate/3-guanidinopropanoate hydrolase: AGMAT (104837863).
  4-Aminobutanoate => 4-Guanidinobutanoate. L-Arginine + 4-Aminobutanoate <=> L-Ornithine + 4-Guanidinobutanoate (R01989, EC 2.1.4.1). Catalysed by glycine amidinotransferase: GATM.
  4-Aminobutanoate => Homocarnosine. Homocarnosine + H2O <=> 4-Aminobutanoate + L-Histidine (R01992, EC 3.4.13.18, 3.4.13.20). Catalysed by beta-Ala-His dipeptidase: CNDP1 (104838324); cytosolic nonspecific dipeptidase: CNDP2 (104838276).
  Putrescine => 4-Aminobutyraldehyde. Putrescine + Oxygen + H2O <=> 4-Aminobutyraldehyde + Ammonia + Hydrogen peroxide (R01151, EC 1.4.3.22). Catalysed by diamine oxidase: AOC1 (104829369).
  4-Aminobutyraldehyde => 4-Aminobutanoate. 4-Aminobutyraldehyde + NADP+ + H2O <=> 4-Aminobutanoate + NADPH + H+ (R01986, EC 1.2.1.3). Catalysed by aldehyde dehydrogenase (NAD+): ALDH3A2, 104835780, ALDH2; aldehyde dehydrogenase family 9 member A1: ALDH9A1; aldehyde dehydrogenase family 7 member A1: ALDH7A1.
  4-Aminobutyraldehyde => 4-Aminobutanoate. 4-Aminobutyraldehyde + NAD+ + H2O <=> 4-Aminobutanoate + NADH + H+ (R02549, EC 1.2.1.3). Catalysed by aldehyde dehydrogenase (NAD+): ALDH3A2, 104835780, ALDH2; aldehyde dehydrogenase family 9 member A1: ALDH9A1; aldehyde dehydrogenase family 7 member A1: ALDH7A1.
  Putrescine => N-Acetylputrescine. Acetyl-CoA + Putrescine <=> CoA + N-Acetylputrescine (R01154, EC 2.3.1.57). Catalysed by diamine N-acetyltransferase: SAT1 (104834155).
  S-Adenosylmethioninamine + Spermidine => Spermine. S-Adenosylmethioninamine + Spermidine <=> 5'-Methylthioadenosine + Spermine (R02869, EC 2.5.1.22). Catalysed by spermine synthase: SMS (104834150).
  Spermine => Spermidine. Spermine + Oxygen + H2O <=> Spermidine + 3-Aminopropanal + Hydrogen peroxide (R09076, EC 1.5.3.16). Catalysed by spermine oxidase: SMOX (104840070).
  L-Glutamate 5-semialdehyde => L-Glutamate. L-Glutamate 5-semialdehyde + NAD+ + H2O <=> L-Glutamate + NADH + H+ (R00245, EC 1.2.1.88). Catalysed by 1-pyrroline-5-carboxylate dehydrogenase: ALDH4A1.
  (S)-1-Pyrroline-5-carboxylate => L-Glutamate. (S)-1-Pyrroline-5-carboxylate + NAD+ + 2 H2O <=> L-Glutamate + NADH + H+ (R00707, EC 1.2.1.88). Catalysed by 1-pyrroline-5-carboxylate dehydrogenase: ALDH4A1.
  L-Proline => Hydroxyproline. L-Proline + 2-Oxoglutarate + Oxygen <=> Hydroxyproline + Succinate + CO2 (R01252, EC 1.14.11.2). Catalysed by prolyl 4-hydroxylase: P4HA3 (104837548), P4HA2 (104838844), P4HA1 (104839554).
  L-1-Pyrroline-3-hydroxy-5-carboxylate => Hydroxyproline. Hydroxyproline + NAD+ <=> L-1-Pyrroline-3-hydroxy-5-carboxylate + NADH + H+ (R03291, EC 1.5.1.2). Catalysed by pyrroline-5-carboxylate reductase: PYCR1, PYCR3.
  L-1-Pyrroline-3-hydroxy-5-carboxylate => Hydroxyproline. Hydroxyproline + NADP+ <=> L-1-Pyrroline-3-hydroxy-5-carboxylate + NADPH + H+ (R03293, EC 1.5.1.2). Catalysed by pyrroline-5-carboxylate reductase: PYCR1, PYCR3.
  L-4-Hydroxyglutamate semialdehyde => L-erythro-4-Hydroxyglutamate. L-erythro-4-Hydroxyglutamate + NADH + H+ <=> L-4-Hydroxyglutamate semialdehyde + NAD+ + H2O (R05051, EC 1.2.1.88). Catalysed by 1-pyrroline-5-carboxylate dehydrogenase: ALDH4A1.
  L-erythro-4-Hydroxyglutamate => (4R)-4-Hydroxy-2-oxoglutarate. L-erythro-4-Hydroxyglutamate + 2-Oxoglutarate <=> (4R)-4-Hydroxy-2-oxoglutarate + L-Glutamate (R05052, EC 2.6.1.1). Catalysed by aspartate aminotransferase, cytoplasmic: GOT1 (104830233); aspartate aminotransferase, mitochondrial: GOT2 (104841943).
  (4R)-4-Hydroxy-2-oxoglutarate => Glyoxylate + Pyruvate. (4R)-4-Hydroxy-2-oxoglutarate <=> Pyruvate + Glyoxylate (R00471, EC 4.1.3.16). Catalysed by 4-hydroxy-2-oxoglutarate aldolase: HOGA1 (104830136).
  L-1-Pyrroline-3-hydroxy-5-carboxylate => L-erythro-4-Hydroxyglutamate. L-1-Pyrroline-3-hydroxy-5-carboxylate + NAD+ + 2 H2O <=> L-erythro-4-Hydroxyglutamate + NADH + H+ (R04444, EC 1.2.1.88). Catalysed by 1-pyrroline-5-carboxylate dehydrogenase: ALDH4A1.
  L-1-Pyrroline-3-hydroxy-5-carboxylate => L-erythro-4-Hydroxyglutamate. L-1-Pyrroline-3-hydroxy-5-carboxylate + NADP+ + 2 H2O <=> L-erythro-4-Hydroxyglutamate + NADPH + H+ (R04445, EC 1.2.1.88). Catalysed by 1-pyrroline-5-carboxylate dehydrogenase: ALDH4A1.
  D-Proline => 1-Pyrroline-2-carboxylate. D-Proline + Oxygen <=> 1-Pyrroline-2-carboxylate + Hydrogen peroxide (R02894, EC 1.4.3.3). Catalysed by D-amino-acid oxidase: DAO (104840842).
  Peptide => L-Proline. Peptide + H2O <=> L-Proline + Peptide (R00135, EC 3.4.11.5). Catalysed by cytosol aminopeptidase: LAP3 (104837633).
  trans-3-Hydroxy-L-proline => 1-Pyrroline-2-carboxylate. trans-3-Hydroxy-L-proline <=> 1-Pyrroline-2-carboxylate + H2O (R04374, EC 4.2.1.77). Catalysed by trans-L-3-hydroxyproline dehydratase: L3HYPDH (104842095).

## Modules complete in this genome
  Polyamine biosynthesis, arginine => ornithine => putrescine (M00134)
  GABA biosynthesis, eukaryotes, putrescine => GABA (M00135)
  Creatine pathway (M00047)
  Proline biosynthesis, glutamate => proline (M00015)
  Proline degradation, proline => glutamate (M00970)
  Proline metabolism (M00972)
